Pantothenate and CoA biosynthesis - Kyrpidia tusciae
KEGG pathway bts00770
Organism: Kyrpidia tusciae (Prokaryotes > Bacteria > Bacilli > Kyrpidia)
Genes are placed on KEGG's reference pathway by orthology. The organism may not use every step.
Class: Metabolism > Metabolism of cofactors and vitamins

## Pantothenate biosynthesis, valine/L-aspartate => pantothenate (module M00119, complete in this genome)
1) L-Valine <=> 3-Methyl-2-oxobutanoic acid. L-Valine + 2-Oxoglutarate <=> 3-Methyl-2-oxobutanoic acid + L-Glutamate (R01214, EC 2.6.1.42). Catalysed by branched-chain amino acid aminotransferase: Btus_0253, Btus_0944.
2) 3-Methyl-2-oxobutanoic acid => 2-Dehydropantoate. 5,10-Methylenetetrahydrofolate + 3-Methyl-2-oxobutanoic acid + H2O <=> Tetrahydrofolate + 2-Dehydropantoate (R01226, EC 2.1.2.11). Catalysed by 3-methyl-2-oxobutanoate hydroxymethyltransferase: Btus_1694.
3) 2-Dehydropantoate <=> (R)-Pantoate. (R)-Pantoate + NADP+ <=> 2-Dehydropantoate + NADPH + H+ (R02472, EC 1.1.1.169). Catalysed by 2-dehydropantoate 2-reductase: Btus_3025.
4) New starting compound: L-Aspartate => beta-Alanine. L-Aspartate <=> beta-Alanine + CO2 (R00489, EC 4.1.1.11). Catalysed by aspartate 1-decarboxylase: Btus_1692.
5) (R)-Pantoate + beta-Alanine => Pantothenate. ATP + (R)-Pantoate + beta-Alanine <=> AMP + Diphosphate + Pantothenate (R02473, EC 6.3.2.1). Catalysed by pantoate--beta-alanine ligase: Btus_1693.

## Coenzyme A biosynthesis, pantothenate => CoA (module M00120, complete in this genome)
1) Pantothenate => D-4'-Phosphopantothenate. ATP + Pantothenate <=> ADP + D-4'-Phosphopantothenate (R03018, EC 2.7.1.33). Catalysed by type III pantothenate kinase: Btus_0101.
2) D-4'-Phosphopantothenate => (R)-4'-Phosphopantothenoyl-L-cysteine. CTP + D-4'-Phosphopantothenate + L-Cysteine <=> CMP + Diphosphate + (R)-4'-Phosphopantothenoyl-L-cysteine (R04231, EC 6.3.2.5). Catalysed by phosphopantothenoylcysteine decarboxylase / phosphopantothenate---cysteine ligase: Btus_1419.
3) (R)-4'-Phosphopantothenoyl-L-cysteine => Pantetheine 4'-phosphate. (R)-4'-Phosphopantothenoyl-L-cysteine <=> Pantetheine 4'-phosphate + CO2 (R03269, EC 4.1.1.36). Catalysed by phosphopantothenoylcysteine decarboxylase / phosphopantothenate---cysteine ligase: Btus_1419.
4) Pantetheine 4'-phosphate <=> Dephospho-CoA. ATP + Pantetheine 4'-phosphate <=> Diphosphate + Dephospho-CoA (R03035, EC 2.7.7.3). Catalysed by pantetheine-phosphate adenylyltransferase: Btus_1435.
5) Dephospho-CoA => CoA. ATP + Dephospho-CoA <=> ADP + CoA (R00130, EC 2.7.1.24). Catalysed by dephospho-CoA kinase: Btus_2423.

## Further reactions
- 3-Aminopropanal => beta-Alanine. 3-Aminopropanal + NAD+ + H2O <=> beta-Alanine + NADH + H+ (R00904, EC 1.2.1.3). Catalysed by aldehyde dehydrogenase (NAD+): Btus_1241, Btus_1063, Btus_2341, Btus_1290.
- Pantetheine 4'-phosphate <=> Dephospho-CoA. Dephospho-CoA + H2O <=> Pantetheine 4'-phosphate + AMP (R03036, EC 3.6.1.9). Catalysed by nucleoside triphosphate diphosphatase: Btus_0079.
- CoA + Apo-[acyl-carrier protein] => Acyl-carrier protein + Adenosine 3',5'-bisphosphate. CoA + Apo-[acyl-carrier protein] <=> Adenosine 3',5'-bisphosphate + Acyl-carrier protein (R01625, EC 2.7.8.7). Catalysed by holo-[acyl-carrier protein] synthase: Btus_0210.
- Pyruvate => (S)-2-Acetolactate. (S)-2-Acetolactate + CO2 <=> 2 Pyruvate (R00226, EC 2.2.1.6). Catalysed by acetolactate synthase I/II/III large subunit: Btus_0283, Btus_0945; acetolactate synthase I/III small subunit: Btus_0946.
- (S)-2-Acetolactate => (R)-2,3-Dihydroxy-3-methylbutanoate. (R)-2,3-Dihydroxy-3-methylbutanoate + NADP+ <=> (S)-2-Acetolactate + NADPH + H+ (R04439, EC 1.1.1.86). Catalysed by ketol-acid reductoisomerase: Btus_0947.
- (R)-2,3-Dihydroxy-3-methylbutanoate => 3-Methyl-2-oxobutanoic acid. (R)-2,3-Dihydroxy-3-methylbutanoate <=> 3-Methyl-2-oxobutanoic acid + H2O (R04441, EC 4.2.1.9). Catalysed by dihydroxy-acid dehydratase: Btus_1022.
- 3-Ureidopropionate => beta-Alanine. 3-Ureidopropionate + H2O <=> beta-Alanine + CO2 + Ammonia (R00905, EC 3.5.1.6). Catalysed by beta-ureidopropionase / N-carbamoyl-L-amino-acid hydrolase: Btus_0922, Btus_1342.
- Pantetheine => Pantetheine 4'-phosphate. ATP + Pantetheine <=> ADP + Pantetheine 4'-phosphate (R02971, EC 2.7.1.33). Catalysed by type III pantothenate kinase: Btus_0101.
- N-((R)-Pantothenoyl)-L-cysteine => (R)-4'-Phosphopantothenoyl-L-cysteine. ATP + N-((R)-Pantothenoyl)-L-cysteine <=> ADP + (R)-4'-Phosphopantothenoyl-L-cysteine (R04391, EC 2.7.1.33). Catalysed by type III pantothenate kinase: Btus_0101.

## Modules complete in this genome
- Valine/isoleucine biosynthesis, pyruvate => valine / 2-oxobutanoate => isoleucine (M00019)
- Pantothenate biosynthesis, valine/L-aspartate => pantothenate (M00119)
- Coenzyme A biosynthesis, pantothenate => CoA (M00120)
